Hydrogen sulfide biosynthesis in Rhodanobacter spathiphylli B39

Class: Sulfur metabolism. Proteins placed by automatic annotation (unreviewed entries).

Sub-pathway: sulfite from sulfate
Step 1 of 3: sulfate adenylyltransferase (EC 2.7.7.4). Genes: cysD (UU7_13928, I4VVB5)
  sulfate + ATP + H(+) = adenosine 5'-phosphosulfate + diphosphate [RHEA:18133]
Step 1 of 3: sulfate adenylyltransferase (EC 2.7.7.4); adenylyl-sulfate kinase (EC 2.7.1.25). Genes: cysN (UU7_13933, I4VVB6)
  sulfate + ATP + H(+) = adenosine 5'-phosphosulfate + diphosphate [RHEA:18133]
  adenosine 5'-phosphosulfate + ATP = 3'-phosphoadenylyl sulfate + ADP + H(+) [RHEA:24152]
Step 3 of 3: phosphoadenylyl-sulfate reductase (thioredoxin) (EC 1.8.4.8). Genes: cysH (UU7_03092, I4W6M2)
  [thioredoxin]-disulfide + sulfite + adenosine 3',5'-bisphosphate + 2 H(+) = [thioredoxin]-dithiol + 3'-phosphoadenylyl sulfate [RHEA:11724]

Sub-pathway: hydrogen sulfide from sulfite (NADPH route)
Step 1 of 1: assimilatory sulfite reductase (NADPH) (EC 1.8.1.2). Genes: UU7_03082 (I4W6M0), cysI (UU7_03087, I4W6M1)
  hydrogen sulfide + 3 NADP(+) + 3 H2O = sulfite + 3 NADPH + 4 H(+) [RHEA:13801]
